A KEGG organism pathway
Organism: Alcaligenes parafaecalis HL2 (Prokaryotes > Bacteria > Betaproteobacteria > Burkholderiales)
Projected from a reference pathway through KEGG orthologs, so not all of it need apply to this organism.
Only part of this genome's gene assignments is listed here.

Reactions
- Thiamin monophosphate => Thiamin diphosphate. ATP + Thiamin monophosphate <=> ADP + Thiamin diphosphate (R00617, EC 2.7.4.16). Catalysed by thiamine-monophosphate kinase: thiL (AB1Z35_08715).

This pathway is Thiamine metabolism - Alcaligenes parafaecalis HL2.
KEGG pathway apar00730
Class: Metabolism > Metabolism of cofactors and vitamins
